Organism: Nomascus leucogenys. Proteins placed by automatic annotation (unreviewed entries).

Member: very-long-chain 3-oxoacyl-CoA synthase (EC 2.3.1.199). Genes: ELOVL2 (G1QIR0), ELOVL3 (G1RYE8)
  a very-long-chain acyl-CoA + malonyl-CoA + H(+) = a very-long-chain 3-oxoacyl-CoA + CO2 + CoA [RHEA:32727]
Member: very-long-chain 3-oxoacyl-CoA synthase (EC 2.3.1.199). Genes: ELOVL5 (G1QTK6)
  a very-long-chain acyl-CoA + malonyl-CoA + H(+) = a very-long-chain 3-oxoacyl-CoA + CO2 + CoA [RHEA:32727]
  (5Z,8Z,11Z,14Z)-eicosatetraenoyl-CoA + malonyl-CoA + H(+) = (7Z,10Z,13Z,16Z)-3-oxodocosatetraenoyl-CoA + CO2 + CoA [RHEA:36475]
  (9Z)-octadecenoyl-CoA + malonyl-CoA + H(+) = 3-oxo-(11Z)-eicosenoyl-CoA + CO2 + CoA [RHEA:36511]
  (9Z,12Z,15Z)-octadecatrienoyl-CoA + malonyl-CoA + H(+) = (11Z,14Z,17Z)-3-oxoeicosatrienoyl-CoA + CO2 + CoA [RHEA:36523]
  (9Z,12Z)-octadecadienoyl-CoA + malonyl-CoA + H(+) = (11Z,14Z)-3-oxoicosa-11,14-dienoyl-CoA + CO2 + CoA [RHEA:36503]
  (6Z,9Z,12Z,15Z)-octadecatetraenoyl-CoA + malonyl-CoA + H(+) = 3-oxo-(8Z,11Z,14Z,17Z)-eicosatetraenoyl-CoA + CO2 + CoA [RHEA:35391]
  (9Z)-hexadecenoyl-CoA + malonyl-CoA + H(+) = 3-oxo-(11Z)-octadecenoyl-CoA + CO2 + CoA [RHEA:39675]
  (11Z)-octadecenoyl-CoA + malonyl-CoA + H(+) = 3-oxo-(13Z)-eicosenoyl-CoA + CO2 + CoA [RHEA:39679]
  (6Z,9Z,12Z)-octadecatrienoyl-CoA + malonyl-CoA + H(+) = 3-oxo-(8Z,11Z,14Z)-eicosatrienoyl-CoA + CO2 + CoA [RHEA:35379]
Member: acyl-CoA (8-3)-desaturase (EC 1.14.19.44). Genes: FADS1 (A0A2I3HFY6)
  (8Z,11Z,14Z,17Z)-eicosatetraenoyl-CoA + 2 Fe(II)-[cytochrome b5] + O2 + 2 H(+) = (5Z,8Z,11Z,14Z,17Z)-eicosapentaenoyl-CoA + 2 Fe(III)-[cytochrome b5] + 2 H2O [RHEA:46420]
  (8Z,11Z,14Z)-eicosatrienoyl-CoA + 2 Fe(II)-[cytochrome b5] + O2 + 2 H(+) = (5Z,8Z,11Z,14Z)-eicosatetraenoyl-CoA + 2 Fe(III)-[cytochrome b5] + 2 H2O [RHEA:46424]
  (11E)-octadecenoyl-CoA + 2 Fe(II)-[cytochrome b5] + O2 + 2 H(+) = (5Z,11E)-octadecadienoyl-CoA + 2 Fe(III)-[cytochrome b5] + 2 H2O [RHEA:46060]

Pathway: polyunsaturated fatty acid biosynthesis (lipid metabolism) in Nomascus leucogenys.
